Organism: Branchiostoma lanceolatum. Proteins placed by automatic annotation (unreviewed entries).

Other members. Genes: LIPT1 (BLAG_LOCUS15292, A0A8J9ZKY0)

Pathway: protein lipoylation via exogenous pathway (protein modification) in Branchiostoma lanceolatum.
